A KEGG organism pathway
Organism: Cytobacillus gottheilii (Prokaryotes > Bacteria > Bacilli > Cytobacillus)
The steps and any description are KEGG's general ones. This genome's genes are matched to them by orthology.
Only part of this genome's gene assignments is listed here.

Reaction sequence 1:
Step 1: UDP-N-acetyl-alpha-D-glucosamine <=> UDP-N-acetyl-D-mannosamine (R00420, EC 5.1.3.14). Catalysed by UDP-N-acetylglucosamine 2-epimerase (non-hydrolysing): wecB (J1899_11190), wecB (J1899_20925).
Step 2: UDP-N-acetyl-D-mannosamine => UDP-N-acetyl-D-mannosaminouronate. UDP-N-acetyl-D-mannosamine + 2 NAD+ + H2O <=> UDP-N-acetyl-D-mannosaminouronate + 2 NADH + 2 H+ (R03317, EC 1.1.1.336). Catalysed by UDP-N-acetyl-D-mannosaminuronic acid dehydrogenase: J1899_20650.

Further reactions:
  UDP-N-acetyl-alpha-D-glucosamine => UDP-2-acetamido-2,6-dideoxy-beta-L-arabino-hexos-4-ulose. UDP-N-acetyl-alpha-D-glucosamine <=> UDP-2-acetamido-2,6-dideoxy-beta-L-arabino-hexos-4-ulose + H2O (R09697, EC 4.2.1.115). Catalysed by UDP-N-acetylglucosamine 4,6-dehydratase: J1899_11195.
  UDP-N-acetyl-alpha-D-glucosamine => UDP-2-acetamido-4-dehydro-2,6-dideoxyglucose. UDP-N-acetyl-alpha-D-glucosamine <=> UDP-2-acetamido-4-dehydro-2,6-dideoxyglucose + H2O (R10266, EC 4.2.1.135). Catalysed by UDP-N-acetylglucosamine 4,6-dehydratase: J1899_20505.
  UDP-glucose => UDP-glucuronate. UDP-glucose + H2O + 2 NAD+ <=> UDP-glucuronate + 2 NADH + 2 H+ (R00286, EC 1.1.1.22). Catalysed by UDPglucose 6-dehydrogenase: J1899_03360, J1899_20475.
  D-glycero-beta-D-manno-Heptose 1,7-bisphosphate => D-glycero-beta-D-manno-Heptose 1-phosphate. D-glycero-beta-D-manno-Heptose 1,7-bisphosphate + H2O <=> D-glycero-beta-D-manno-Heptose 1-phosphate + Orthophosphate (R05647, EC 3.1.3.82). Catalysed by D-glycero-D-manno-heptose 1,7-bisphosphate phosphatase: J1899_06915.
  dTDP-4-dehydro-beta-L-rhamnose => dTDP-L-rhamnose. dTDP-L-rhamnose + NADP+ <=> dTDP-4-dehydro-beta-L-rhamnose + NADPH + H+ (R02777, EC 1.1.1.133). Catalysed by dTDP-4-dehydrorhamnose reductase: J1899_11200.
  D-glycero-alpha-D-manno-Heptose 1,7-bisphosphate => D-glycero-alpha-D-manno-Heptose 1-phosphate. D-glycero-alpha-D-manno-Heptose 1,7-bisphosphate + H2O <=> D-glycero-alpha-D-manno-Heptose 1-phosphate + Orthophosphate (R09771, EC 3.1.3.83). Catalysed by D-glycero-D-manno-heptose 1,7-bisphosphate phosphatase: J1899_06915.
  D-Glucose 1-phosphate <=> UDP-glucose. UTP + D-Glucose 1-phosphate <=> Diphosphate + UDP-glucose (R00289, EC 2.7.7.9). Catalysed by UTP--glucose-1-phosphate uridylyltransferase: galU (J1899_08245), galU (J1899_20500).
  N-Acetyl-alpha-D-glucosamine 1-phosphate => UDP-N-acetyl-alpha-D-glucosamine. UTP + N-Acetyl-alpha-D-glucosamine 1-phosphate <=> Diphosphate + UDP-N-acetyl-alpha-D-glucosamine (R00416, EC 2.7.7.23). Catalysed by bifunctional UDP-N-acetylglucosamine pyrophosphorylase / glucosamine-1-phosphate N-acetyltransferase: glmU (J1899_00305).

The pathway described above: O-Antigen nucleotide sugar biosynthesis - Cytobacillus gottheilii
KEGG pathway cgot00541
Class: Metabolism > Glycan biosynthesis and metabolism

Modules complete in this genome:
  UDP-ManNAcA biosynthesis, UDP-GlcNAc => UDP-ManNAcA (M01014)
